Pathway: Glycosphingolipid biosynthesis - globo and isoglobo series - Pongo abelii (Sumatran orangutan)
KEGG pathway pon00603
Organism: Pongo abelii (Sumatran orangutan) (Eukaryotes > Animals > Mammals > Primates)
Projected from a reference pathway through KEGG orthologs, so not all of it need apply to this organism.
Class: Metabolism > Glycan biosynthesis and metabolism

[Glycosphingolipid biosynthesis, globo-series, LacCer => Gb4Cer (module M00068, complete in this genome)]
(1) Lactosylceramide => Globotriaosylceramide. UDP-D-galactose + Lactosylceramide <=> UDP + Globotriaosylceramide (R05960, EC 2.4.1.228). Catalysed by lactosylceramide 4-alpha-galactosyltransferase: A4GALT (100172807).
(2) Globotriaosylceramide => Globoside. UDP-N-acetyl-D-galactosamine + Globotriaosylceramide <=> UDP + Globoside (R05962, EC 2.4.1.79). Catalysed by galactosylgalactosylglucosylceramide beta-D-acetylgalactosaminyltransferase: B3GALNT1 (100174453).

[Further reactions]
- Lactosylceramide => iGb3-Cer. UDP-D-galactose + Lactosylceramide <=> UDP + iGb3-Cer (R11320, EC 2.4.1.87). Catalysed by alpha-1,3-galactosyltransferase 2: A3GALT2 (100431438).
- iGb3-Cer => iGb4-Cer. UDP-N-acetyl-D-galactosamine + iGb3-Cer <=> UDP + iGb4-Cer (R11321, EC 2.4.1.79). Catalysed by galactosylgalactosylglucosylceramide beta-D-acetylgalactosaminyltransferase: B3GALNT1.
- iGb4-Cer => (Gal)2 (GalNAc)2 (Glc)1 (Cer)1. UDP-N-acetyl-D-galactosamine + iGb4-Cer <=> UDP + G02977 (R11322, EC 2.4.1.88). Catalysed by globoside alpha-N-acetylgalactosaminyltransferase: GBGT1 (100453106).
- Globotriaosylceramide => Lactosylceramide. H2O + Globotriaosylceramide <=> D-Galactose + Lactosylceramide (R05961, EC 3.2.1.22). Catalysed by alpha-galactosidase: GLA (100444354).
- Globoside => Globotriaosylceramide. H2O + Globoside <=> N-Acetyl-D-galactosamine + Globotriaosylceramide (R05963, EC 3.2.1.52). Catalysed by hexosaminidase: HEXB (100438599), HEXA (100438794).
- Globoside => Galactosylgloboside. UDP-D-galactose + Globoside <=> UDP + Galactosylgloboside (R05964, EC 2.4.1.-). Catalysed by beta-1,3-galactosyltransferase 5: B3GALT5 (100436755).
- (Gal)4 (GalNAc)1 (Glc)1 (GlcNAc)1 (Cer)1 => (Gal)4 (GalNAc)1 (Glc)1 (GlcNAc)1 (LFuc)1 (Cer)1. GDP-L-fucose + G00103 <=> GDP + G00104 (R05904, EC 2.4.1.152). Catalysed by 4-galactosyl-N-acetylglucosaminide 3-alpha-L-fucosyltransferase: FUT9 (100452333).
- Galactosylgloboside => Monosialylgalactosylgloboside. CMP-N-acetylneuraminate + Galactosylgloboside <=> CMP + Monosialylgalactosylgloboside (R05967, EC 2.4.3.2). Catalysed by beta-galactoside alpha-2,3-sialyltransferase (sialyltransferase 4A): ST3GAL1 (100438644); beta-galactoside alpha-2,3-sialyltransferase (sialyltransferase 4B): ST3GAL2 (100457161).
- Monosialylgalactosylgloboside => V3(NeuAc)2-Gb5Cer. Monosialylgalactosylgloboside + CMP-N-acetylneuraminate <=> V3(NeuAc)2-Gb5Cer + CMP (R13175, EC 2.4.3.8). Catalysed by alpha-N-acetylneuraminate alpha-2,8-sialyltransferase (sialyltransferase 8A): ST8SIA1 (100455082).
- Galactosylgloboside => Globo-H. GDP-L-fucose + Galactosylgloboside <=> GDP + Globo-H (R05968, EC 2.4.1.69). Catalysed by galactoside 2-L-fucosyltransferase 1/2: SEC1 (100445051), FUT2 (129052009).
- Globo-H => Globo-A. Globo-H + UDP-N-acetyl-D-galactosamine <=> Globo-A + UDP (R13171, EC 2.4.1.40). Catalysed by histo-blood group ABO system transferase: ABO (100454822).
- Globo-H => Globo-B. Globo-H + UDP-D-galactose <=> Globo-B + UDP (R13172, EC 2.4.1.37). Catalysed by histo-blood group ABO system transferase: ABO.
- Globoside => Forssman antigen. UDP-N-acetyl-D-galactosamine + Globoside <=> UDP + Forssman antigen (R05965, EC 2.4.1.88). Catalysed by globoside alpha-N-acetylgalactosaminyltransferase: GBGT1.
- Forssman antigen => Globoside. H2O + Forssman antigen <=> N-Acetyl-D-galactosamine + Globoside (R05966, EC 3.2.1.49). Catalysed by alpha-N-acetylgalactosaminidase: NAGA (100450338).
- Globoside => IV4-alpha-Gal-Gb4Cer. UDP-D-galactose + Globoside <=> UDP + IV4-alpha-Gal-Gb4Cer (R11376, EC 2.4.1.228). Catalysed by lactosylceramide 4-alpha-galactosyltransferase: A4GALT.
- IV4-alpha-Gal-Gb4Cer => NORint. UDP-N-acetyl-D-galactosamine + IV4-alpha-Gal-Gb4Cer <=> UDP + NORint (R11379, EC 2.4.1.79). Catalysed by galactosylgalactosylglucosylceramide beta-D-acetylgalactosaminyltransferase: B3GALNT1.
- NORint => NOR2 antigen. UDP-D-galactose + NORint <=> UDP + NOR2 antigen (R11377, EC 2.4.1.228). Catalysed by lactosylceramide 4-alpha-galactosyltransferase: A4GALT.

[Modules complete in this genome]
- Glycosphingolipid biosynthesis, globo-series, LacCer => Gb4Cer (M00068)
